Pathway: Novobiocin biosynthesis - Vibrio cyclitrophicus
KEGG pathway vcc00401
Organism: Vibrio cyclitrophicus (Prokaryotes > Bacteria > other Gammaproteobacteria > Vibrio)
The steps and any description are KEGG's general ones. This genome's genes are matched to them by orthology.
Class: Metabolism > Biosynthesis of other secondary metabolites

Reactions
- L-Tyrosine <=> 3-(4-Hydroxyphenyl)pyruvate. L-Tyrosine + 2-Oxoglutarate <=> 3-(4-Hydroxyphenyl)pyruvate + L-Glutamate (R00734, EC 2.6.1.1, 2.6.1.57, 2.6.1.9). Catalysed by aspartate aminotransferase: FAZ90_21910; histidinol-phosphate aminotransferase: hisC (FAZ90_05815), FAZ90_09655; aromatic-amino-acid transaminase: FAZ90_09000.
- Prephenate => 3-(4-Hydroxyphenyl)pyruvate. Prephenate + NAD+ <=> 3-(4-Hydroxyphenyl)pyruvate + CO2 + NADH + H+ (R01728, EC 1.3.1.12). Catalysed by chorismate mutase / prephenate dehydrogenase: tyrA (FAZ90_12275).
